One subsystem of EMBL GEMs Ornithinibacillus contaminans DSM 22953, a genome-scale metabolic model of Ornithinibacillus contaminans DSM 22953: 48 reactions and 20 genes.
The model file names no subsystems; reactions are grouped by the subsystem or pathway that their identifiers have in BiGG, VMH, KEGG or MetaCyc, so a group may be only a fragment of its pathway.

1. Acyl-CoA dehydrogenase (butanoyl-CoA), EC 1.3.99.3
   Butanoyl-CoA + Flavin adenine dinucleotide oxidized <-> Crotonoyl-CoA + Flavin adenine dinucleotide reduced  (cytosol)
   Genes: WP_047980441.1

2. 3-hydroxyacyl-CoA dehydratase (3-hydroxybutanoyl-CoA), EC 4.2.1.55
   (S)-3-Hydroxybutanoyl-CoA <-> Crotonoyl-CoA + H2O  (cytosol)
   Genes: WP_047980380.1 or WP_047980381.1 or WP_047981363.1 or WP_047982058.1

3. Acyl-CoA dehydrogenase (hexanoyl-CoA), EC 1.3.99.3
   Flavin adenine dinucleotide oxidized + Hexanoyl-CoA (n-C6:0CoA) <-> Flavin adenine dinucleotide reduced + Trans-Hex-2-enoyl-CoA  (cytosol)
   Genes: WP_047980441.1

4. 3-hydroxyacyl-CoA dehydratase (3-hydroxyhexanoyl-CoA), EC 4.2.1.74
   (S)-3-Hydroxyhexanoyl-CoA <-> H2O + Trans-Hex-2-enoyl-CoA  (cytosol)
   Genes: WP_047980380.1 or WP_047980381.1 or WP_047981363.1 or WP_047981656.1 or WP_047982006.1 or WP_047982058.1

5. Acyl-CoA dehydrogenase (octanoyl-CoA), EC 1.3.99.3
   Flavin adenine dinucleotide oxidized + Octanoyl-CoA (n-C8:0CoA) <-> Flavin adenine dinucleotide reduced + Trans-Oct-2-enoyl-CoA  (cytosol)
   Genes: WP_047980441.1

6. 3-hydroxyacyl-CoA dehydratase (3-hydroxyoctanoyl-CoA), EC 4.2.1.74
   (S)-3-Hydroxyoctanoyl-CoA <-> H2O + Trans-Oct-2-enoyl-CoA  (cytosol)
   Genes: WP_047980380.1 or WP_047980381.1 or WP_047981363.1 or WP_047981656.1 or WP_047982006.1 or WP_047982058.1

7. Acyl-CoA dehydrogenase (dodecanoyl-CoA), EC 1.3.99.3
   Dodecanoyl-CoA (n-C12:0CoA) + Flavin adenine dinucleotide oxidized -> Trans-Dodec-2-enoyl-CoA + Flavin adenine dinucleotide reduced  (cytosol)
   Genes: WP_047980441.1

8. 3-hydroxyacyl-CoA dehydratase (3-hydroxydodecanoyl-CoA), EC 4.2.1.74
   (S)-3-Hydroxydodecanoyl-CoA <-> Trans-Dodec-2-enoyl-CoA + H2O  (cytosol)
   Genes: WP_047980380.1 or WP_047980381.1 or WP_047981363.1 or WP_047982058.1

9. Acyl-CoA dehydrogenase (tetradecanoyl-CoA), EC 1.3.99.3
   Flavin adenine dinucleotide oxidized + Tetradecanoyl-CoA (n-C14:0CoA) <-> Flavin adenine dinucleotide reduced + Trans-Tetradec-2-enoyl-CoA  (cytosol)
   Genes: WP_047980441.1

10. 3-cis-2-trans-enoyl-CoA isomerase, EC 5.3.3.8
   Tetradecenoyl-CoA (n-C14:1CoA) <-> Trans-Tetradec-2-enoyl-CoA  (cytosol)
   Genes: WP_047980381.1 or WP_047981363.1 or WP_047982058.1 or WP_047982200.1

11. 3-hydroxyacyl-CoA dehydratase (3-hydroxytetradecanoyl-CoA), EC 4.2.1.74
   (S)-3-Hydroxytetradecanoyl-CoA <-> H2O + Trans-Tetradec-2-enoyl-CoA  (cytosol)
   Genes: WP_047980380.1 or WP_047980381.1 or WP_047981363.1 or WP_047981656.1 or WP_047982006.1 or WP_047982058.1

12. Acyl-CoA dehydrogenase (octadecanoyl-CoA)
   Flavin adenine dinucleotide oxidized + Stearoyl-CoA (n-C18:0CoA) <-> Flavin adenine dinucleotide reduced + Trans-Octadec-2-enoyl-CoA  (cytosol)
   Genes: WP_047980441.1

13. 3-cis-2-trans-enoyl-CoA isomerase, EC 5.3.3.8
   Octadecenoyl-CoA (n-C18:1CoA) <-> Trans-Octadec-2-enoyl-CoA  (cytosol)
   Genes: WP_047980381.1 or WP_047981363.1 or WP_047982058.1 or WP_047982200.1

14. 3-hydroxyacyl-CoA dehydratase (3-hydroxyoctadecanoyl-CoA), EC 4.2.1.134
   (S)-3-Hydroxyoctadecanoyl-CoA <-> H2O + Trans-Octadec-2-enoyl-CoA  (cytosol)
   Genes: WP_047980381.1 or WP_047981363.1 or WP_047982058.1

15. 3-cis-2-trans-enoyl-CoA isomerase, EC 5.3.3.8
   Hexadecenoyl-CoA (n-C16:1CoA) <-> Trans-Hexadec-2-enoyl-CoA  (cytosol)
   Genes: WP_047980381.1 or WP_047981363.1 or WP_047982058.1 or WP_047982200.1

16. Acyl-CoA dehydrogenase (hexadecanoyl-CoA), EC 1.3.99.3
   Flavin adenine dinucleotide oxidized + Palmitoyl-CoA (n-C16:0CoA) <-> Flavin adenine dinucleotide reduced + Trans-Hexadec-2-enoyl-CoA  (cytosol)
   Genes: WP_047980441.1

17. 3-hydroxyacyl-CoA dehydratase (3-hydroxyhexadecanoyl-CoA), EC 4.2.1.74
   (S)-3-Hydroxyhexadecanoyl-CoA <-> H2O + Trans-Hexadec-2-enoyl-CoA  (cytosol)
   Genes: WP_047980380.1 or WP_047980381.1 or WP_047981363.1 or WP_047981656.1 or WP_047982006.1 or WP_047982058.1

18. Acetyl-CoA C-acetyltransferase, EC 2.3.1.9
   2 Acetyl-CoA <-> Acetoacetyl-CoA + Coenzyme A  (cytosol)
   Genes: WP_047980419.1 or WP_047980911.1 or WP_047981025.1

19. 3-hydroxyacyl-CoA dehydrogenase (acetoacetyl-CoA), EC 1.1.1.35
   Acetoacetyl-CoA + H+ + Nicotinamide adenine dinucleotide - reduced <-> (S)-3-Hydroxybutanoyl-CoA + Nicotinamide adenine dinucleotide  (cytosol)
   Genes: WP_047980383.1

20. 3-hydroxyacyl-CoA dehydrogenase (acetoacetyl-CoA), EC 1.1.1.35
   (S)-3-Hydroxybutanoyl-CoA + Nicotinamide adenine dinucleotide -> Acetoacetyl-CoA + H+ + Nicotinamide adenine dinucleotide - reduced  (cytosol)
   Genes: WP_047982200.1

21. 3-ketoacyl-CoA thiolase, EC 2.3.1.9
   Acetoacetyl-CoA + Coenzyme A -> 2 Acetyl-CoA  (cytosol)
   Genes: WP_047981025.1

22. Acetyl-CoA C-acyltransferase (butanoyl-CoA) (r), EC 2.3.1.9
   Acetyl-CoA + Butanoyl-CoA <-> 3-Oxohexanoyl-CoA + Coenzyme A  (cytosol)
   Genes: WP_047979616.1 or WP_047981025.1

23. 3-hydroxyacyl-CoA dehydrogenase (3-oxohexanoyl-CoA), EC 1.1.1.35
   3-Oxohexanoyl-CoA + H+ + Nicotinamide adenine dinucleotide - reduced <-> (S)-3-Hydroxyhexanoyl-CoA + Nicotinamide adenine dinucleotide  (cytosol)
   Genes: WP_047979615.1 or WP_047980383.1

24. 3-hydroxyacyl-CoA dehydrogenase (3-oxohexanoyl-CoA), EC 1.1.1.35
   (S)-3-Hydroxyhexanoyl-CoA + Nicotinamide adenine dinucleotide -> 3-Oxohexanoyl-CoA + H+ + Nicotinamide adenine dinucleotide - reduced  (cytosol)
   Genes: WP_047982200.1

25. Acetyl-CoA C-acyltransferase (hexanoyl-CoA) (r), EC 2.3.1.9
   Acetyl-CoA + Hexanoyl-CoA (n-C6:0CoA) <-> 3-Oxooctanoyl-CoA + Coenzyme A  (cytosol)
   Genes: WP_047979616.1 or WP_047981025.1

26. 3-hydroxyacyl-CoA dehydrogenase (3-oxooctanoyl-CoA), EC 1.1.1.35
   3-Oxooctanoyl-CoA + H+ + Nicotinamide adenine dinucleotide - reduced <-> (S)-3-Hydroxyoctanoyl-CoA + Nicotinamide adenine dinucleotide  (cytosol)
   Genes: WP_047979615.1 or WP_047980383.1

27. 3-hydroxyacyl-CoA dehydrogenase (3-oxooctanoyl-CoA), EC 1.1.1.35
   (S)-3-Hydroxyoctanoyl-CoA + Nicotinamide adenine dinucleotide -> 3-Oxooctanoyl-CoA + H+ + Nicotinamide adenine dinucleotide - reduced  (cytosol)
   Genes: WP_047982200.1

28. Acetyl-CoA C-acyltransferase (octanoyl-CoA) (r), EC 2.3.1.9
   Acetyl-CoA + Octanoyl-CoA (n-C8:0CoA) <-> 3-Oxodecanoyl-CoA + Coenzyme A  (cytosol)
   Genes: WP_047979616.1 or WP_047981025.1

29. 3-hydroxyacyl-CoA dehydrogenase (3-oxodecanoyl-CoA), EC 1.1.1.35
   3-Oxodecanoyl-CoA + H+ + Nicotinamide adenine dinucleotide - reduced <-> (S)-3-Hydroxydecanoyl-CoA + Nicotinamide adenine dinucleotide  (cytosol)
   Genes: WP_047979615.1 or WP_047980383.1

30. 3-hydroxyacyl-CoA dehydratase (3-hydroxydecanoyl-CoA), EC 4.2.1.74
   (S)-3-Hydroxydecanoyl-CoA <-> Trans-Dec-2-enoyl-CoA + H2O  (cytosol)
   Genes: WP_047980380.1 or WP_047980381.1 or WP_047981363.1 or WP_047981656.1 or WP_047982006.1 or WP_047982058.1

31. Acyl-CoA dehydrogenase (decanoyl-CoA), EC 1.3.99.3
   Decanoyl-CoA (n-C10:0CoA) + Flavin adenine dinucleotide oxidized <-> Trans-Dec-2-enoyl-CoA + Flavin adenine dinucleotide reduced  (cytosol)
   Genes: WP_047980441.1

32. 3-hydroxyacyl-CoA dehydrogenase (3-oxodecanoyl-CoA), EC 1.1.1.35
   (S)-3-Hydroxydecanoyl-CoA + Nicotinamide adenine dinucleotide -> 3-Oxodecanoyl-CoA + H+ + Nicotinamide adenine dinucleotide - reduced  (cytosol)
   Genes: WP_047982200.1

33. Acetyl-CoA C-acyltransferase (dodecanoyl-CoA) (r), EC 2.3.1.9
   Acetyl-CoA + Dodecanoyl-CoA (n-C12:0CoA) <-> 3-Oxotetradecanoyl-CoA + Coenzyme A  (cytosol)
   Genes: WP_047981025.1

34. 3-hydroxyacyl-CoA dehydrogenase (3-oxotetradecanoyl-CoA), EC 1.1.1.35
   3-Oxotetradecanoyl-CoA + H+ + Nicotinamide adenine dinucleotide - reduced <-> (S)-3-Hydroxytetradecanoyl-CoA + Nicotinamide adenine dinucleotide  (cytosol)
   Genes: WP_047979615.1 or WP_047980383.1

35. 3-hydroxyacyl-CoA dehydrogenase (3-oxotetradecanoyl-CoA), EC 1.1.1.35
   (S)-3-Hydroxytetradecanoyl-CoA + Nicotinamide adenine dinucleotide -> 3-Oxotetradecanoyl-CoA + H+ + Nicotinamide adenine dinucleotide - reduced  (cytosol)
   Genes: WP_047982200.1

36. Acetyl-CoA C-acyltransferase (tetradecanoyl-CoA) (r), EC 2.3.1.9
   Acetyl-CoA + Tetradecanoyl-CoA (n-C14:0CoA) <-> 3-Oxohexadecanoyl-CoA + Coenzyme A  (cytosol)
   Genes: WP_047979616.1 or WP_047981025.1

37. 3-hydroxyacyl-CoA dehydrogenase (3-oxohexadecanoyl-CoA), EC 1.1.1.35
   3-Oxohexadecanoyl-CoA + H+ + Nicotinamide adenine dinucleotide - reduced <-> (S)-3-Hydroxyhexadecanoyl-CoA + Nicotinamide adenine dinucleotide  (cytosol)
   Genes: WP_047979615.1 or WP_047980383.1

38. 3-hydroxyacyl-CoA dehydrogenase (3-oxohexadecanoyl-CoA), EC 1.1.1.35
   (S)-3-Hydroxyhexadecanoyl-CoA + Nicotinamide adenine dinucleotide -> 3-Oxohexadecanoyl-CoA + H+ + Nicotinamide adenine dinucleotide - reduced  (cytosol)
   Genes: WP_047982200.1

39. Acetyl-CoA acyltransferase (hexadecanoyl-CoA), (r)
   3-Oxooctadecanoyl-CoA + Coenzyme A <-> Acetyl-CoA + Palmitoyl-CoA (n-C16:0CoA)  (cytosol)
   Genes: WP_047981025.1

40. Acetyl-CoA carboxylase, EC 6.4.1.2
   Acetyl-CoA + ATP + Bicarbonate -> ADP + H+ + Malonyl-CoA + Phosphate  (cytosol)
   Genes: WP_047979950.1 and WP_047979951.1 and WP_047980062.1 and WP_047981608.1 and WP_047981609.1

41. Malonyl-CoA-ACP transacylase, EC 2.3.1.86
   Acyl carrier protein + Malonyl-CoA <-> Coenzyme A + Malonyl-[acyl-carrier protein]  (cytosol)

42. Beta-ketoacyl-ACP synthase, EC 2.3.1.86
   Acetyl-ACP + H+ + Malonyl-[acyl-carrier protein] -> Acyl carrier protein + Acetoacetyl-ACP + CO2  (cytosol)

43. Acetyl-CoA ACP transacylase, EC 2.3.1.86
   Acyl carrier protein + Acetyl-CoA <-> Acetyl-ACP + Coenzyme A  (cytosol)
   Genes: WP_047982448.1

44. Acetyl-CoA C-acyltransferase (decanoyl-CoA) (r), EC 2.3.1.9
   3-Oxododecanoyl-CoA + Coenzyme A -> Acetyl-CoA + Decanoyl-CoA (n-C10:0CoA)  (cytosol)
   Genes: WP_047981025.1

45. 3-hydroxyacyl-CoA dehydrogenase (3-oxododecanoyl-CoA), EC 1.1.1.35
   3-Oxododecanoyl-CoA + H+ + Nicotinamide adenine dinucleotide - reduced <-> (S)-3-Hydroxydodecanoyl-CoA + Nicotinamide adenine dinucleotide  (cytosol)
   Genes: WP_047979615.1 or WP_047980383.1

46. 3-hydroxyacyl-CoA dehydrogenase (3-oxododecanoyl-CoA), EC 1.1.1.35
   (S)-3-Hydroxydodecanoyl-CoA + Nicotinamide adenine dinucleotide -> 3-Oxododecanoyl-CoA + H+ + Nicotinamide adenine dinucleotide - reduced  (cytosol)
   Genes: WP_047982200.1

47. 3-hydroxyacyl-CoA dehydrogenase (3-oxooctadecanoyl-CoA), peroxisomal, EC 1.1.1.35
   3-Oxooctadecanoyl-CoA + H+ + Nicotinamide adenine dinucleotide - reduced <-> (S)-3-Hydroxyoctadecanoyl-CoA + Nicotinamide adenine dinucleotide  (cytosol)
   Genes: WP_047980383.1

48. 3-hydroxyacyl-CoA dehydrogenase (3-oxooctadecanoyl-CoA), EC 1.1.1.35
   (S)-3-Hydroxyoctadecanoyl-CoA + Nicotinamide adenine dinucleotide -> 3-Oxooctadecanoyl-CoA + H+ + Nicotinamide adenine dinucleotide - reduced  (cytosol)
   Genes: WP_047982200.1

Genes: WP_047980419.1, WP_047980911.1, WP_047981025.1, WP_047979616.1, WP_047979950.1, WP_047979951.1, WP_047980062.1, WP_047981608.1, WP_047981609.1, WP_047980441.1, WP_047982448.1, WP_047980381.1, WP_047981363.1, WP_047982058.1, WP_047982200.1, WP_047980380.1, WP_047981656.1, WP_047982006.1, WP_047980383.1, WP_047979615.1

Subsystem: Membrane Lipid Metabolism